Beta-alanine biosynthesis in Eudyptula minor

Class: Amino-acid biosynthesis. Proteins placed by automatic annotation (unreviewed entries).

Member: dihydropyrimidine dehydrogenase (NADP(+)) (EC 1.3.1.2). Genes: DPYD (FQV19_0005963, A0A8J4N791)
  5,6-dihydrothymine + NADP(+) = thymine + NADPH + H(+) [RHEA:58284]
  5,6-dihydrouracil + NADP(+) = uracil + NADPH + H(+) [RHEA:18093]
